(R)-mevalonate degradation in Furfurilactobacillus rossiae DSM 15814

Class: Metabolic intermediate metabolism. Proteins placed by automatic annotation (unreviewed entries).

Sub-pathway: (S)-3-hydroxy-3-methylglutaryl-CoA from (R)-mevalonate
Step 1 of 1: hydroxymethylglutaryl-CoA reductase (EC 1.1.1.88). Genes: FD35_GL002473 (A0A0R1RE45)
  (R)-mevalonate + 2 NAD(+) + CoA = (3S)-3-hydroxy-3-methylglutaryl-CoA + 2 NADH + 2 H(+) [RHEA:14833]
